Fatty acid beta-oxidation in Bradyrhizobium pachyrhizi

Class: Lipid metabolism. Proteins placed by automatic annotation (unreviewed entries).

Member: long-chain-acyl-CoA dehydrogenase (EC 1.3.8.8); medium-chain acyl-CoA dehydrogenase (EC 1.3.8.7). Genes: GPL21_01135 (A0A844S9F2)
  a long-chain 2,3-saturated fatty acyl-CoA + oxidized [electron-transfer flavoprotein] + H(+) = a long-chain (2E)-enoyl-CoA + reduced [electron-transfer flavoprotein] [RHEA:17721]
  a medium-chain 2,3-saturated fatty acyl-CoA + oxidized [electron-transfer flavoprotein] + H(+) = a medium-chain (2E)-enoyl-CoA + reduced [electron-transfer flavoprotein] [RHEA:14477]
Member: 3-hydroxyacyl-CoA dehydrogenase (EC 1.1.1.35). Genes: GPL21_01125 (A0A844SDU1), GPL21_07650 (A0A844SLP7), GPL21_28100 (A0A844SRZ2)
  a (3S)-3-hydroxyacyl-CoA + NAD(+) = a 3-oxoacyl-CoA + NADH + H(+) [RHEA:22432]
Other members. Genes: GPL21_07755 (A0A844SLR8), GPL21_10225 (A0A844SSV1), GPL21_33955 (A0A844T615)
